One subsystem of Gut microbiome atlas model msp_1855, a genome-scale metabolic model of unclassified Clostridiales 2 (metagenomic species pangenome msp_1855): 10 reactions.
The model file names no subsystems; reactions are grouped by the subsystem or pathway that their identifiers have in BiGG, VMH, KEGG or MetaCyc, so a group may be only a fragment of its pathway.

1. 5,10-methylenetetrahydrofolate:NADP+ oxidoreductase, EC 1.5.1.5
   NADP + 5-10-Methylenetetrahydrofolate <=> NADPH + 5-10-Methenyltetrahydrofolate  (cytosol)

2. 5,10-Methenyltetrahydrofolate 5-hydrolase(decyclizing), EC 3.5.4.9, 6.3.4.3
   H2O + 5-10-Methenyltetrahydrofolate <=> H+ + 10-Formyltetrahydrofolate  (cytosol)

3. 10-Formyltetrahydrofolate:L-methionyl-tRNA N-formyltransferase, EC 2.1.2.9
   10-Formyltetrahydrofolate + L-Methionyl-tRNA => H+ + Tetrahydrofolate + N-Formylmethionyl-tRNA  (cytosol)

4. Formate:tetrahydrofolate ligase (ADP-forming), EC 3.5.4.9, 6.3.4.3
   ATP + Formate + Tetrahydrofolate => ADP + Phosphate + 10-Formyltetrahydrofolate  (cytosol)

5. 5,6,7,8-Tetrahydrofolate:NAD+ oxidoreductase, EC 1.5.1.3
   2 NAD + Tetrahydrofolate <=> 2 NADH + 2 H+ + Folate  (cytosol)

6. rxn03005, EC 2.1.2.2
   H2O + 5-10-Methenyltetrahydrofolate + GAR => 2 H+ + Tetrahydrofolate + N-Formyl-GAR  (cytosol)

7. 5-Formyltetrahydrofolate cyclo-ligase (ADP-forming), EC 6.3.3.2
   ATP + 5-Formyltetrahydrofolate => ADP + Phosphate + 5-10-Methenyltetrahydrofolate  (cytosol)

8. 5-Formiminotetrahydrofolate ammonia-lyase (cyclizing), EC 4.3.1.4
   2 H+ + 5-Formiminotetrahydrofolate => NH3 + 5-10-Methenyltetrahydrofolate  (cytosol)

9. 5-Formyltetrahydrofolate:L-glutamate N-formiminotransferase, EC 2.1.2.5
   L-Glutamate + 5-Formyltetrahydrofolate => H+ + Tetrahydrofolate + N-Formyl-L-glutamate  (cytosol)

10. 5-methyltetrahydrofolate:NAD+ oxidoreductase, EC 1.5.1.20
   NADH + H+ + 5-10-Methylenetetrahydrofolate => NAD + 5-Methyltetrahydrofolate  (cytosol)

Subsystem: One carbon pool by folate